Organism: Roseovarius indicus. Proteins placed by automatic annotation (unreviewed entries).

Sub-pathway: S-adenosyl-L-methionine from L-methionine
Step 1 of 1: methionine adenosyltransferase (EC 2.5.1.6). Genes: metK (XM52_20405, A0A0T5P4W1), metK (XM52_05645, A0A0T5PDC5)
  L-methionine + ATP + H2O = S-adenosyl-L-methionine + phosphate + diphosphate [RHEA:21080]

Pathway: S-adenosyl-L-methionine biosynthesis (amino-acid biosynthesis) in Roseovarius indicus.
